Organism: Rattus norvegicus (translated from human by orthology)
Evidence: text mining, prediction, high-throughput screens or automatic expansion of pathway diagrams; not curated as such by hand

Text-mined or predicted regulation:
Esr1 induces transcription of [this gene product] [ENCODE-proximal, ExTRI, HTRIdb, PAZAR, DoRothEA confidence D; PMID 22212555, 18414489]
A6HC66 induces transcription of [this gene product] [ExTRI; PMID 21771897]
Cebpb (CCAAT/enhancer-binding protein beta) induces transcription of [this gene product] [ExTRI; PMID 14555790]
Hsf1 induces transcription of [this gene product] [GEREDB; PMID 17884651]
Myog induces transcription of [this gene product] [ExTRI; PMID 19439412]
Nr4a2 induces transcription of [this gene product] [ExTRI; PMID 22212555]
Transcription factors without a cited paper, each regulates transcription of [this gene product]: A0A8I5ZMQ8, E2f4, Ets1, Fos, Foxa1, Gata3, Hnf4a, Tfap2c [PAZAR, DoRothEA confidence D]; Nr3c1 [ENCODE-proximal]; Tfap2a, Zc3h8 [ReMap, DoRothEA confidence D]

Target: Slc22a5
Identifier: O70594
Protein name: Organic cation/carnitine transporter 2